One subsystem of EMBL GEMs Lactobacillus odoratitofui DSM 19909 JCM 15043, a genome-scale metabolic model of Lactobacillus odoratitofui DSM 19909 JCM 15043: 21 reactions and 11 genes.
The model file names no subsystems; reactions are grouped by the subsystem or pathway that their identifiers have in BiGG, VMH, KEGG or MetaCyc, so a group may be only a fragment of its pathway.

- Acetyl-CoA + L-Homoserine <-> CoA + O Acetyl L homoserine in the cytosol. Homoserine O trans acetylase (EC 2.3.1.31), encoded by WP_056948231.1 or WP_056948815.1.
- Hydrogen sulfide + O Acetyl L homoserine -> Acetate + H+ + L-Homocysteine in the cytosol. O acetylhomoserine  thiol  lyase (EC 2.5.1.49), encoded by WP_054700260.1 or WP_056948231.1 or WP_056948389.1.
- 5-Methyltetrahydrofolate + L-Homocysteine -> H+ + L-Methionine + 5,6,7,8-Tetrahydrofolate in the cytosol. Methionine synthase (EC 2.1.1.13), encoded by WP_056948290.1.
- ATP + H2O + L-Methionine -> S-Adenosyl-L-methionine + Phosphate + Diphosphate in the cytosol. Methionine adenosyltransferase (EC 2.5.1.6), encoded by WP_054699635.1.
- S-Adenosyl-L-methionine + Cytosine <-> S-Adenosyl-L-homocysteine + H+ + 5-Methylcytosine in the cytosol. Cytosine 5 methyltransferase (EC 2.1.1.37), no gene assigned.
- S-Adenosyl-L-homocysteine + H2O -> Adenine + S-Ribosyl-L-homocysteine in the cytosol. S-adenosylhomocysteine nucleosidase (EC 3.2.2.9), encoded by WP_054701212.1.
- S-Ribosyl-L-homocysteine -> 4,5-dihydroxy-2,3-pentanedione + L-Homocysteine in the cytosol. S-ribosylhomocysteine cleavage enzyme (EC 4.4.1.21), encoded by WP_054702414.1.
- 4,5-dihydroxy-2,3-pentanedione -> H2O + 4-hydroxy-5-methyl-3(2H)-furanone in the cytosol. 4,5-dihydroxy-2,3-pentanedione cyclization (spontaneous), spontaneous (no gene).
- 5-Methyltetrahydrofolate + L-Homocysteine -> L-Methionine + 5,6,7,8-Tetrahydrofolate in the cytosol. METS (EC 2.1.1.13), encoded by WP_056948290.1.
- Hydrogen peroxide + L-Methionine -> H2O + L-Methionine Sulfoxide in the cytosol. Methionine oxidation (spontaneous), spontaneous (no gene).
- L-Methionine Sulfoxide + Reduced thioredoxin -> H2O + L-Methionine + Oxidized thioredoxin in the cytosol. L-methionine-S-oxide reductase (EC 1.8.4.14), encoded by WP_054702126.1.
- Hydrogen peroxide + L-Methionine -> H2O + L-methionine-R-sulfoxide in the cytosol. Methionine oxidation 2 (spontaneous), spontaneous (no gene).
- L-methionine-R-sulfoxide + Reduced thioredoxin -> H2O + L-Methionine + Oxidized thioredoxin in the cytosol. L-methionine-R-sulfoxide reductase (EC 1.8.4.14), encoded by WP_054702126.1.
- L-Cysteine + O Acetyl L homoserine -> Acetate + L-Cystathionine + H+ in the cytosol. Metb1 (EC 2.5.1.48), encoded by WP_054700260.1.
- L-Cystathionine + H2O -> 2-Oxobutanoate + L-Cysteine + Ammonium in the cytosol. Cystathionine g lyase (EC 4.4.1.1), encoded by WP_054700260.1.
- L-Cysteine + O-Succinyl-L-homoserine -> L-Cystathionine + H+ + Succinate in the cytosol. O-succinylhomoserine lyase (L-cysteine) (EC 2.5.1.48), encoded by WP_054700260.1 or WP_056948389.1.
- L-Cystathionine + H2O -> L-Homocysteine + Ammonium + Pyruvate in the cytosol. Cystathionine b-lyase (EC 4.4.1.8), encoded by WP_056947621.1 or WP_056948389.1.
- L-Homoserine + Succinyl-CoA -> CoA + O-Succinyl-L-homoserine in the cytosol. Homoserine O-succinyltransferase (EC 2.3.1.46), encoded by WP_056948815.1.
- Hydrogen sulfide + O-Succinyl-L-homoserine -> L-Homocysteine + Succinate in the cytosol. O succinylhomoserine lyase  H2S (EC 2.5.1.-, 2.5.1.48), encoded by WP_056947394.1.
- Hydrogen sulfide + O-Succinyl-L-homoserine -> H+ + L-Homocysteine + Succinate in the cytosol. O-succinylhomoserine lyase (H2S) (EC 2.5.1.48), encoded by WP_054700260.1 or WP_056948231.1.
- H2O + O-Succinyl-L-homoserine -> 2-Oxobutanoate + H+ + Ammonium + Succinate in the cytosol. O succinylhomoserine lyase  elimination   reversible (EC 4.2.99.9), encoded by WP_054700260.1 or WP_056947394.1.

Subsystem: Methionine Metabolism